Organism: Camelina sativa
Source: PlantRegMap
Method: promoter motif matches that lie in conserved elements or pass the FunTFBS conservation filter

Targets with a functional binding site (FunTFBS) (185):
Csa08g060990, Csa19g026760, Csa15g071720, Csa13g054200, Csa01g024750, Csa14g014280, Csa13g010330, Csa10g023060, Csa08g040370, Csa04g036580, Csa14g006480, Csa01g007390, Csa16g051830, Csa10g001500, Csa17g029750, Csa08g006360, Csa06g033480, Csa01g031090, Csa07g002490, Csa06g051900, Csa13g017140, Csa01g012050, Csa08g027900, Csa06g052900, Csa14g032090,
Csa20g058700, Csa07g037440, Csa06g045030, Csa01g007560, Csa04g049350, Csa12g001580, Csa14g009000, Csa19g050490, Csa05g060670, Csa20g026570, Csa19g001090, Csa06g051630, Csa07g049960, Csa18g032770, Csa04g051560, Csa01g013160, Csa18g040040, Csa08g015100, Csa08g001460, Csa06g038530, Csa11g001700, Csa09g070330, Csa01g043730, Csa04g039630, Csa01g037840,
Csa14g042050, Csa08g059270, Csa17g008660, Csa01g032260, Csa11g094670, Csa05g018180, Csa16g003270, Csa11g051480, Csa14g058840, Csa17g039270, Csa06g023370, Csa10g001510, Csa19g031640, Csa18g034190, Csa20g024770, Csa07g040900, Csa08g046930, Csa12g001590, Csa14g060450, Csa08g056060, Csa19g037940, Csa01g020090, Csa07g039280, Csa17g034270, Csa02g026410,
Csa06g023380, Csa11g024300, Csa03g056510, Csa18g002070, Csa02g007430, Csa17g039230, Csa20g024760, Csa04g065930, Csa19g058300, Csa16g032920, Csa15g074280, Csa04g008440, Csa03g021010, Csa06g024950, Csa07g002420, Csa04g044180, Csa17g006920, Csa07g045640, Csa17g091770, Csa15g014250, Csa20g038290, Csa04g033720, Csa14g006490, Csa08g004380, Csa05g035270,
Csa06g037440, Csa05g041270, Csa16g016070, Csa17g030960, Csa16g009680, Csa03g011070, Csa16g002570, Csa14g036050, Csa19g026370, Csa07g002830, Csa08g049200, Csa04g053630, Csa10g023020, Csa17g021140, Csa13g021090, Csa06g002000, Csa17g050470, Csa05g018470, Csa17g092170, Csa19g010030, Csa07g057370, Csa17g034530, Csa03g058790, Csa16g003280, Csa01g010190,
Csa15g052790, Csa18g012530, Csa14g030970, Csa03g007120, Csa05g002790, Csa09g004400, ATIPCS2, Csa15g079340, Csa02g037650, Csa14g036120, Csa07g012580, Csa01g011650, Csa19g058290, Csa09g075770, Csa18g020790, Csa17g088280, Csa06g022380, Csa14g021460, Csa20g066950, Csa11g001690, Csa08g004370, Csa03g031720, Csa18g032760, Csa06g043770, Csa06g002950,
Csa14g060130, Csa17g022860, Csa03g059220, Csa09g072900, Csa01g013360, Csa03g028910, Csa16g002530, Csa15g032080, Csa15g014710, Csa08g010680, Csa01g041790, Csa06g043580, Csa16g034990, Csa06g015480, Csa20g017840, Csa15g007930, Csa07g003560, Csa01g032660, Csa18g032330, Csa11g071860, Csa20g017850, Csa08g062300, Csa04g051290, Csa13g015060, Csa20g002440,
Csa07g022120, Csa19g014390, Csa18g010780, Csa18g034890, Csa19g015080, Csa08g050240, Csa01g013150, Csa09g002520, Csa20g002380, Csa05g094370

Regulon: Csa13g055590 targets
